Coenzyme A biosynthesis in Borreliella lanei

Class: Cofactor biosynthesis. Proteins placed by automatic annotation (unreviewed entries).

Sub-pathway: CoA from (R)-pantothenate
Step 1 of 5: pantothenate kinase (EC 2.7.1.33). Genes: coaX (HNQ06_000314, A0A7W9ZCJ1)
  (R)-pantothenate + ATP = (R)-4'-phosphopantothenate + ADP + H(+) [RHEA:16373]
Step 3 of 5: phosphopantothenoylcysteine decarboxylase (EC 4.1.1.36); phosphopantothenate--cysteine ligase (CTP) (EC 6.3.2.5). Genes: coaBC (HNQ06_000036, A0A7W9Z9Y3)
  N-[(R)-4-phosphopantothenoyl]-L-cysteine + H(+) = (R)-4'-phosphopantetheine + CO2 [RHEA:16793]
  (R)-4'-phosphopantothenate + L-cysteine + CTP = N-[(R)-4-phosphopantothenoyl]-L-cysteine + CMP + diphosphate + H(+) [RHEA:19397]
Step 4 of 5: pantetheine-phosphate adenylyltransferase (EC 2.7.7.3). Genes: coaD (HNQ06_000143, A0A7W9ZA43)
  (R)-4'-phosphopantetheine + ATP + H(+) = 3'-dephospho-CoA + diphosphate [RHEA:19801]
Step 5 of 5: dephospho-CoA kinase (EC 2.7.1.24). Genes: coaE (HNQ06_000295, A0A7W9ZAG0)
  3'-dephospho-CoA + ATP = ADP + CoA + H(+) [RHEA:18245]
